Keratan sulfate biosynthesis in Homo sapiens (part 1 of 2)
Subsystem of ecHumanGEM (ecModels, model), a genome-scale metabolic model of Homo sapiens. It holds 342 reactions and 22 genes.

1. (arm) (arm_HMR_7335)
   CMP-N-acetylneuraminate + l2fn2m2masn => pmet_HMR_7335  (Golgi apparatus)
   Genes: ST3GAL4 or ST3GAL3

2. (No1) (HMR_7335No1)
   0.00047081 prot_Q11206 [cytosol] + pmet_HMR_7335 [Golgi apparatus] => CMP [Golgi apparatus] + H+ [Golgi apparatus] + keratan sulfate I biosynthesis, precursor 1 [Golgi apparatus]
   Genes: ST3GAL4

3. (arm) (arm_HMR_7336)
   keratan sulfate I biosynthesis, precursor 1 + UDP-N-acetylglucosamine => pmet_HMR_7336  (Golgi apparatus)
   Genes: B3GNT7 or B3GNT2 or B4GAT1 or QTGAL or B3GNT4 or B3GNT8 or B3GNT3

4. (No1) (HMR_7336No1)
   5.0875e-08 prot_Q8NFL0 [cytosol] + pmet_HMR_7336 [Golgi apparatus] => H+ [Golgi apparatus] + keratan sulfate I biosynthesis, precursor 2 [Golgi apparatus] + UDP [Golgi apparatus]
   Genes: B3GNT7

5. (arm) (arm_HMR_7337)
   keratan sulfate I biosynthesis, precursor 2 + UDP-galactose => pmet_HMR_7337  (Golgi apparatus)
   Genes: B4GALT1 or B4GALT2 or B4GALT5 or B4GALT3

6. (No1) (HMR_7337No1)
   5.4616e-08 prot_P15291 [cytosol] + pmet_HMR_7337 [Golgi apparatus] => H+ [Golgi apparatus] + keratan sulfate I biosynthesis, precursor 3 [Golgi apparatus] + UDP [Golgi apparatus]
   Genes: B4GALT1

7. (arm) (arm_HMR_7338)
   keratan sulfate I biosynthesis, precursor 3 + UDP-N-acetylglucosamine => pmet_HMR_7338  (Golgi apparatus)
   Genes: B3GNT7 or B3GNT2 or B4GAT1 or QTGAL or B3GNT4 or B3GNT8 or B3GNT3

8. (No1) (HMR_7338No1)
   5.0875e-08 prot_Q8NFL0 [cytosol] + pmet_HMR_7338 [Golgi apparatus] => H+ [Golgi apparatus] + keratan sulfate I biosynthesis, precursor 4 [Golgi apparatus] + UDP [Golgi apparatus]
   Genes: B3GNT7

9. (arm) (arm_HMR_7339)
   keratan sulfate I biosynthesis, precursor 4 + PAPS => pmet_HMR_7339  (Golgi apparatus)
   Genes: CHST5 or CHST4 or CHST2 or CHST6

10. (No1) (HMR_7339No1)
   0.00053419 prot_Q9GZS9 [cytosol] + pmet_HMR_7339 [Golgi apparatus] => H+ [Golgi apparatus] + keratan sulfate I biosynthesis, precursor 5 [Golgi apparatus] + PAP [Golgi apparatus]
   Genes: CHST5

11. (arm) (arm_HMR_7340)
   keratan sulfate I biosynthesis, precursor 5 + UDP-galactose => pmet_HMR_7340  (Golgi apparatus)
   Genes: B4GALT1 or B4GALT2 or B4GALT5 or B4GALT3

12. (No1) (HMR_7340No1)
   5.4616e-08 prot_P15291 [cytosol] + pmet_HMR_7340 [Golgi apparatus] => H+ [Golgi apparatus] + keratan sulfate I biosynthesis, precursor 6 [Golgi apparatus] + UDP [Golgi apparatus]
   Genes: B4GALT1

13. (arm) (arm_HMR_7341)
   keratan sulfate I biosynthesis, precursor 6 + UDP-N-acetylglucosamine => pmet_HMR_7341  (Golgi apparatus)
   Genes: B3GNT7 or B3GNT2 or B4GAT1 or QTGAL or B3GNT4 or B3GNT8 or B3GNT3

14. (No1) (HMR_7341No1)
   5.0875e-08 prot_Q8NFL0 [cytosol] + pmet_HMR_7341 [Golgi apparatus] => H+ [Golgi apparatus] + keratan sulfate I biosynthesis, precursor 7 [Golgi apparatus] + UDP [Golgi apparatus]
   Genes: B3GNT7

15. (arm) (arm_HMR_7342)
   keratan sulfate I biosynthesis, precursor 7 + PAPS => pmet_HMR_7342  (Golgi apparatus)
   Genes: CHST5 or CHST4 or CHST2 or CHST6

16. (No1) (HMR_7342No1)
   0.00053419 prot_Q9GZS9 [cytosol] + pmet_HMR_7342 [Golgi apparatus] => H+ [Golgi apparatus] + keratan sulfate I biosynthesis, precursor 8 [Golgi apparatus] + PAP [Golgi apparatus]
   Genes: CHST5

17. (arm) (arm_HMR_7343)
   keratan sulfate I biosynthesis, precursor 8 + UDP-galactose => pmet_HMR_7343  (Golgi apparatus)
   Genes: B4GALT1 or B4GALT2 or B4GALT5 or B4GALT3

18. (No1) (HMR_7343No1)
   5.4616e-08 prot_P15291 [cytosol] + pmet_HMR_7343 [Golgi apparatus] => H+ [Golgi apparatus] + keratan sulfate I biosynthesis, precursor 9 [Golgi apparatus] + UDP [Golgi apparatus]
   Genes: B4GALT1

19. (arm) (arm_HMR_7344)
   keratan sulfate I biosynthesis, precursor 9 + UDP-N-acetylglucosamine => pmet_HMR_7344  (Golgi apparatus)
   Genes: B3GNT7 or B3GNT2 or B4GAT1 or QTGAL or B3GNT4 or B3GNT8 or B3GNT3

20. (No1) (HMR_7344No1)
   5.0875e-08 prot_Q8NFL0 [cytosol] + pmet_HMR_7344 [Golgi apparatus] => H+ [Golgi apparatus] + keratan sulfate I biosynthesis, precursor 10 [Golgi apparatus] + UDP [Golgi apparatus]
   Genes: B3GNT7

21. (arm) (arm_HMR_7345)
   keratan sulfate I biosynthesis, precursor 10 + PAPS => pmet_HMR_7345  (Golgi apparatus)
   Genes: CHST5 or CHST4 or CHST2 or CHST6

22. (No1) (HMR_7345No1)
   0.00053419 prot_Q9GZS9 [cytosol] + pmet_HMR_7345 [Golgi apparatus] => H+ [Golgi apparatus] + keratan sulfate I biosynthesis, precursor 11 [Golgi apparatus] + PAP [Golgi apparatus]
   Genes: CHST5

23. (arm) (arm_HMR_7346)
   keratan sulfate I biosynthesis, precursor 11 + UDP-galactose => pmet_HMR_7346  (Golgi apparatus)
   Genes: B4GALT1 or B4GALT2 or B4GALT5 or B4GALT3

24. (No1) (HMR_7346No1)
   5.4616e-08 prot_P15291 [cytosol] + pmet_HMR_7346 [Golgi apparatus] => H+ [Golgi apparatus] + keratan sulfate I biosynthesis, precursor 12 [Golgi apparatus] + UDP [Golgi apparatus]
   Genes: B4GALT1

25. (arm) (arm_HMR_7347)
   keratan sulfate I biosynthesis, precursor 12 + UDP-N-acetylglucosamine => pmet_HMR_7347  (Golgi apparatus)
   Genes: B3GNT7 or B3GNT2 or B4GAT1 or QTGAL or B3GNT4 or B3GNT8 or B3GNT3

26. (No1) (HMR_7347No1)
   5.0875e-08 prot_Q8NFL0 [cytosol] + pmet_HMR_7347 [Golgi apparatus] => H+ [Golgi apparatus] + keratan sulfate I biosynthesis, precursor 13 [Golgi apparatus] + UDP [Golgi apparatus]
   Genes: B3GNT7

27. (arm) (arm_HMR_7348)
   keratan sulfate I biosynthesis, precursor 13 + PAPS => pmet_HMR_7348  (Golgi apparatus)
   Genes: CHST5 or CHST4 or CHST2 or CHST6

28. (No1) (HMR_7348No1)
   0.00053419 prot_Q9GZS9 [cytosol] + pmet_HMR_7348 [Golgi apparatus] => H+ [Golgi apparatus] + keratan sulfate I biosynthesis, precursor 14 [Golgi apparatus] + PAP [Golgi apparatus]
   Genes: CHST5

29. (arm) (arm_HMR_7349)
   keratan sulfate I biosynthesis, precursor 14 + UDP-galactose => pmet_HMR_7349  (Golgi apparatus)
   Genes: B4GALT1 or B4GALT2 or B4GALT5 or B4GALT3

30. (No1) (HMR_7349No1)
   5.4616e-08 prot_P15291 [cytosol] + pmet_HMR_7349 [Golgi apparatus] => H+ [Golgi apparatus] + keratan sulfate I biosynthesis, precursor 15 [Golgi apparatus] + UDP [Golgi apparatus]
   Genes: B4GALT1

31. (arm) (arm_HMR_7350)
   keratan sulfate I biosynthesis, precursor 15 + UDP-N-acetylglucosamine => pmet_HMR_7350  (Golgi apparatus)
   Genes: B3GNT7 or B3GNT2 or B4GAT1 or QTGAL or B3GNT4 or B3GNT8 or B3GNT3

32. (No1) (HMR_7350No1)
   5.0875e-08 prot_Q8NFL0 [cytosol] + pmet_HMR_7350 [Golgi apparatus] => H+ [Golgi apparatus] + keratan sulfate I biosynthesis, precursor 16 [Golgi apparatus] + UDP [Golgi apparatus]
   Genes: B3GNT7

33. (arm) (arm_HMR_7351)
   keratan sulfate I biosynthesis, precursor 16 + PAPS => pmet_HMR_7351  (Golgi apparatus)
   Genes: CHST5 or CHST4 or CHST2 or CHST6

34. (No1) (HMR_7351No1)
   0.00053419 prot_Q9GZS9 [cytosol] + pmet_HMR_7351 [Golgi apparatus] => H+ [Golgi apparatus] + keratan sulfate I biosynthesis, precursor 17 [Golgi apparatus] + PAP [Golgi apparatus]
   Genes: CHST5

35. (arm) (arm_HMR_7352)
   keratan sulfate I biosynthesis, precursor 17 + UDP-galactose => pmet_HMR_7352  (Golgi apparatus)
   Genes: B4GALT1 or B4GALT2 or B4GALT5 or B4GALT3

36. (No1) (HMR_7352No1)
   5.4616e-08 prot_P15291 [cytosol] + pmet_HMR_7352 [Golgi apparatus] => H+ [Golgi apparatus] + keratan sulfate I biosynthesis, precursor 18 [Golgi apparatus] + UDP [Golgi apparatus]
   Genes: B4GALT1

37. (arm) (arm_HMR_7353)
   keratan sulfate I biosynthesis, precursor 18 + UDP-N-acetylglucosamine => pmet_HMR_7353  (Golgi apparatus)
   Genes: B3GNT7 or B3GNT2 or B4GAT1 or QTGAL or B3GNT4 or B3GNT8 or B3GNT3

38. (No1) (HMR_7353No1)
   5.0875e-08 prot_Q8NFL0 [cytosol] + pmet_HMR_7353 [Golgi apparatus] => H+ [Golgi apparatus] + keratan sulfate I biosynthesis, precursor 19 [Golgi apparatus] + UDP [Golgi apparatus]
   Genes: B3GNT7

39. (arm) (arm_HMR_7354)
   keratan sulfate I biosynthesis, precursor 19 + PAPS => pmet_HMR_7354  (Golgi apparatus)
   Genes: CHST5 or CHST4 or CHST2 or CHST6

40. (No1) (HMR_7354No1)
   0.00053419 prot_Q9GZS9 [cytosol] + pmet_HMR_7354 [Golgi apparatus] => H+ [Golgi apparatus] + keratan sulfate I biosynthesis, precursor 20 [Golgi apparatus] + PAP [Golgi apparatus]
   Genes: CHST5

41. (arm) (arm_HMR_7355)
   keratan sulfate I biosynthesis, precursor 20 + UDP-galactose => pmet_HMR_7355  (Golgi apparatus)
   Genes: B4GALT1 or B4GALT2 or B4GALT5 or B4GALT3

42. (No1) (HMR_7355No1)
   5.4616e-08 prot_P15291 [cytosol] + pmet_HMR_7355 [Golgi apparatus] => H+ [Golgi apparatus] + keratan sulfate I biosynthesis, precursor 21 [Golgi apparatus] + UDP [Golgi apparatus]
   Genes: B4GALT1

43. (arm) (arm_HMR_7356)
   keratan sulfate I biosynthesis, precursor 21 + UDP-N-acetylglucosamine => pmet_HMR_7356  (Golgi apparatus)
   Genes: B3GNT7 or B3GNT2 or B4GAT1 or QTGAL or B3GNT4 or B3GNT8 or B3GNT3

44. (No1) (HMR_7356No1)
   5.0875e-08 prot_Q8NFL0 [cytosol] + pmet_HMR_7356 [Golgi apparatus] => H+ [Golgi apparatus] + keratan sulfate I biosynthesis, precursor 22 [Golgi apparatus] + UDP [Golgi apparatus]
   Genes: B3GNT7

45. (arm) (arm_HMR_7357)
   keratan sulfate I biosynthesis, precursor 22 + PAPS => pmet_HMR_7357  (Golgi apparatus)
   Genes: CHST5 or CHST4 or CHST2 or CHST6

46. (No1) (HMR_7357No1)
   0.00053419 prot_Q9GZS9 [cytosol] + pmet_HMR_7357 [Golgi apparatus] => H+ [Golgi apparatus] + keratan sulfate I biosynthesis, precursor 23 [Golgi apparatus] + PAP [Golgi apparatus]
   Genes: CHST5

47. (arm) (arm_HMR_7358)
   keratan sulfate I biosynthesis, precursor 23 + UDP-galactose => pmet_HMR_7358  (Golgi apparatus)
   Genes: B4GALT1 or B4GALT2 or B4GALT5 or B4GALT3

48. (No1) (HMR_7358No1)
   5.4616e-08 prot_P15291 [cytosol] + pmet_HMR_7358 [Golgi apparatus] => H+ [Golgi apparatus] + keratan sulfate I biosynthesis, precursor 24 [Golgi apparatus] + UDP [Golgi apparatus]
   Genes: B4GALT1

49. (arm) (arm_HMR_7359)
   keratan sulfate I biosynthesis, precursor 24 + UDP-N-acetylglucosamine => pmet_HMR_7359  (Golgi apparatus)
   Genes: B3GNT7 or B3GNT2 or B4GAT1 or QTGAL or B3GNT4 or B3GNT8 or B3GNT3

50. (No1) (HMR_7359No1)
   5.0875e-08 prot_Q8NFL0 [cytosol] + pmet_HMR_7359 [Golgi apparatus] => H+ [Golgi apparatus] + keratan sulfate I biosynthesis, precursor 25 [Golgi apparatus] + UDP [Golgi apparatus]
   Genes: B3GNT7

51. (arm) (arm_HMR_7360)
   keratan sulfate I biosynthesis, precursor 25 + PAPS => pmet_HMR_7360  (Golgi apparatus)
   Genes: CHST5 or CHST4 or CHST2 or CHST6

52. (No1) (HMR_7360No1)
   0.00053419 prot_Q9GZS9 [cytosol] + pmet_HMR_7360 [Golgi apparatus] => H+ [Golgi apparatus] + keratan sulfate I biosynthesis, precursor 26 [Golgi apparatus] + PAP [Golgi apparatus]
   Genes: CHST5

53. (arm) (arm_HMR_7361)
   keratan sulfate I biosynthesis, precursor 26 + UDP-galactose => pmet_HMR_7361  (Golgi apparatus)
   Genes: B4GALT1 or B4GALT2 or B4GALT5 or B4GALT3

54. (No1) (HMR_7361No1)
   5.4616e-08 prot_P15291 [cytosol] + pmet_HMR_7361 [Golgi apparatus] => H+ [Golgi apparatus] + keratan sulfate I biosynthesis, precursor 27 [Golgi apparatus] + UDP [Golgi apparatus]
   Genes: B4GALT1

55. (arm) (arm_HMR_7362)
   keratan sulfate I biosynthesis, precursor 27 + UDP-N-acetylglucosamine => pmet_HMR_7362  (Golgi apparatus)
   Genes: B3GNT7 or B3GNT2 or B4GAT1 or QTGAL or B3GNT4 or B3GNT8 or B3GNT3

56. (No1) (HMR_7362No1)
   5.0875e-08 prot_Q8NFL0 [cytosol] + pmet_HMR_7362 [Golgi apparatus] => H+ [Golgi apparatus] + keratan sulfate I biosynthesis, precursor 28 [Golgi apparatus] + UDP [Golgi apparatus]
   Genes: B3GNT7

57. (arm) (arm_HMR_7363)
   keratan sulfate I biosynthesis, precursor 28 + PAPS => pmet_HMR_7363  (Golgi apparatus)
   Genes: CHST5 or CHST4 or CHST2 or CHST6

58. (No1) (HMR_7363No1)
   0.00053419 prot_Q9GZS9 [cytosol] + pmet_HMR_7363 [Golgi apparatus] => H+ [Golgi apparatus] + keratan sulfate I biosynthesis, precursor 29 [Golgi apparatus] + PAP [Golgi apparatus]
   Genes: CHST5

59. (arm) (arm_HMR_7364)
   keratan sulfate I biosynthesis, precursor 29 + UDP-galactose => pmet_HMR_7364  (Golgi apparatus)
   Genes: B4GALT1 or B4GALT2 or B4GALT5 or B4GALT3

60. (No1) (HMR_7364No1)
   5.4616e-08 prot_P15291 [cytosol] + pmet_HMR_7364 [Golgi apparatus] => H+ [Golgi apparatus] + keratan sulfate I biosynthesis, precursor 30 [Golgi apparatus] + UDP [Golgi apparatus]
   Genes: B4GALT1

61. (arm) (arm_HMR_7365)
   keratan sulfate I biosynthesis, precursor 30 + UDP-N-acetylglucosamine => pmet_HMR_7365  (Golgi apparatus)
   Genes: B3GNT7 or B3GNT2 or B4GAT1 or QTGAL or B3GNT4 or B3GNT8 or B3GNT3

62. (No1) (HMR_7365No1)
   5.0875e-08 prot_Q8NFL0 [cytosol] + pmet_HMR_7365 [Golgi apparatus] => H+ [Golgi apparatus] + keratan sulfate I biosynthesis, precursor 31 [Golgi apparatus] + UDP [Golgi apparatus]
   Genes: B3GNT7

63. (arm) (arm_HMR_7366)
   keratan sulfate I biosynthesis, precursor 31 + PAPS => pmet_HMR_7366  (Golgi apparatus)
   Genes: CHST5 or CHST4 or CHST2 or CHST6

64. (No1) (HMR_7366No1)
   0.00053419 prot_Q9GZS9 [cytosol] + pmet_HMR_7366 [Golgi apparatus] => H+ [Golgi apparatus] + keratan sulfate I biosynthesis, precursor 32 [Golgi apparatus] + PAP [Golgi apparatus]
   Genes: CHST5

65. (arm) (arm_HMR_7367)
   keratan sulfate I biosynthesis, precursor 32 + UDP-galactose => pmet_HMR_7367  (Golgi apparatus)
   Genes: B4GALT1 or B4GALT2 or B4GALT5 or B4GALT3

66. (No1) (HMR_7367No1)
   5.4616e-08 prot_P15291 [cytosol] + pmet_HMR_7367 [Golgi apparatus] => H+ [Golgi apparatus] + keratan sulfate I biosynthesis, precursor 33 [Golgi apparatus] + UDP [Golgi apparatus]
   Genes: B4GALT1

67. (arm) (arm_HMR_7368)
   keratan sulfate I biosynthesis, precursor 33 + UDP-N-acetylglucosamine => pmet_HMR_7368  (Golgi apparatus)
   Genes: B3GNT7 or B3GNT2 or B4GAT1 or QTGAL or B3GNT4 or B3GNT8 or B3GNT3

68. (No1) (HMR_7368No1)
   5.0875e-08 prot_Q8NFL0 [cytosol] + pmet_HMR_7368 [Golgi apparatus] => H+ [Golgi apparatus] + keratan sulfate I biosynthesis, precursor 34 [Golgi apparatus] + UDP [Golgi apparatus]
   Genes: B3GNT7

69. (arm) (arm_HMR_7369)
   keratan sulfate I biosynthesis, precursor 34 + PAPS => pmet_HMR_7369  (Golgi apparatus)
   Genes: CHST5 or CHST4 or CHST2 or CHST6

70. (No1) (HMR_7369No1)
   0.00053419 prot_Q9GZS9 [cytosol] + pmet_HMR_7369 [Golgi apparatus] => H+ [Golgi apparatus] + keratan sulfate I biosynthesis, precursor 35 [Golgi apparatus] + PAP [Golgi apparatus]
   Genes: CHST5

71. (arm) (arm_HMR_7370)
   keratan sulfate I biosynthesis, precursor 35 + UDP-galactose => pmet_HMR_7370  (Golgi apparatus)
   Genes: B4GALT1 or B4GALT2 or B4GALT5 or B4GALT3

72. (No1) (HMR_7370No1)
   5.4616e-08 prot_P15291 [cytosol] + pmet_HMR_7370 [Golgi apparatus] => H+ [Golgi apparatus] + keratan sulfate I biosynthesis, precursor 36 [Golgi apparatus] + UDP [Golgi apparatus]
   Genes: B4GALT1

73. (arm) (arm_HMR_7371)
   keratan sulfate I biosynthesis, precursor 36 + PAPS => pmet_HMR_7371  (Golgi apparatus)
   Genes: CHST3 or CHST7 or CHST1

74. (No1) (HMR_7371No1)
   0.00053419 prot_Q7LGC8 [cytosol] + pmet_HMR_7371 [Golgi apparatus] => H+ [Golgi apparatus] + keratan sulfate I [Golgi apparatus] + PAP [Golgi apparatus]
   Genes: CHST3

75. (No2) (HMR_7371No2)
   0.00053419 prot_Q9NS84 [cytosol] + pmet_HMR_7371 [Golgi apparatus] => H+ [Golgi apparatus] + keratan sulfate I [Golgi apparatus] + PAP [Golgi apparatus]
   Genes: CHST7

76. (No3) (HMR_7371No3)
   pmet_HMR_7371 [Golgi apparatus] + 0.00053419 prot_O43916 [cytosol] => H+ [Golgi apparatus] + keratan sulfate I [Golgi apparatus] + PAP [Golgi apparatus]
   Genes: CHST1

77. (No2) (HMR_7370No2)
   5.4616e-08 prot_O60909 [cytosol] + pmet_HMR_7370 [Golgi apparatus] => H+ [Golgi apparatus] + keratan sulfate I biosynthesis, precursor 36 [Golgi apparatus] + UDP [Golgi apparatus]
   Genes: B4GALT2

78. (No3) (HMR_7370No3)
   5.4616e-08 prot_O43286 [cytosol] + pmet_HMR_7370 [Golgi apparatus] => H+ [Golgi apparatus] + keratan sulfate I biosynthesis, precursor 36 [Golgi apparatus] + UDP [Golgi apparatus]
   Genes: B4GALT5

79. (No4) (HMR_7370No4)
   5.4616e-08 prot_O60512 [cytosol] + pmet_HMR_7370 [Golgi apparatus] => H+ [Golgi apparatus] + keratan sulfate I biosynthesis, precursor 36 [Golgi apparatus] + UDP [Golgi apparatus]
   Genes: B4GALT3

80. (No2) (HMR_7369No2)
   0.00053419 prot_Q8NCG5 [cytosol] + pmet_HMR_7369 [Golgi apparatus] => H+ [Golgi apparatus] + keratan sulfate I biosynthesis, precursor 35 [Golgi apparatus] + PAP [Golgi apparatus]
   Genes: CHST4

81. (No3) (HMR_7369No3)
   0.00053419 prot_Q9Y4C5 [cytosol] + pmet_HMR_7369 [Golgi apparatus] => H+ [Golgi apparatus] + keratan sulfate I biosynthesis, precursor 35 [Golgi apparatus] + PAP [Golgi apparatus]
   Genes: CHST2

82. (No4) (HMR_7369No4)
   0.00053419 prot_Q9GZX3 [cytosol] + pmet_HMR_7369 [Golgi apparatus] => H+ [Golgi apparatus] + keratan sulfate I biosynthesis, precursor 35 [Golgi apparatus] + PAP [Golgi apparatus]
   Genes: CHST6

83. (No2) (HMR_7368No2)
   5.0875e-08 prot_Q9NY97 [cytosol] + pmet_HMR_7368 [Golgi apparatus] => H+ [Golgi apparatus] + keratan sulfate I biosynthesis, precursor 34 [Golgi apparatus] + UDP [Golgi apparatus]
   Genes: B3GNT2

84. (No3) (HMR_7368No3)
   5.0875e-08 prot_O43505 [cytosol] + pmet_HMR_7368 [Golgi apparatus] => H+ [Golgi apparatus] + keratan sulfate I biosynthesis, precursor 34 [Golgi apparatus] + UDP [Golgi apparatus]
   Genes: B4GAT1

85. (No4) (HMR_7368No4)
   5.0875e-08 prot_Q67FW5 [cytosol] + pmet_HMR_7368 [Golgi apparatus] => H+ [Golgi apparatus] + keratan sulfate I biosynthesis, precursor 34 [Golgi apparatus] + UDP [Golgi apparatus]
   Genes: QTGAL

86. (No5) (HMR_7368No5)
   5.0875e-08 prot_Q9C0J1 [cytosol] + pmet_HMR_7368 [Golgi apparatus] => H+ [Golgi apparatus] + keratan sulfate I biosynthesis, precursor 34 [Golgi apparatus] + UDP [Golgi apparatus]
   Genes: B3GNT4

87. (No6) (HMR_7368No6)
   5.0875e-08 prot_Q7Z7M8 [cytosol] + pmet_HMR_7368 [Golgi apparatus] => H+ [Golgi apparatus] + keratan sulfate I biosynthesis, precursor 34 [Golgi apparatus] + UDP [Golgi apparatus]
   Genes: B3GNT8

88. (No7) (HMR_7368No7)
   5.0875e-08 prot_Q9Y2A9 [cytosol] + pmet_HMR_7368 [Golgi apparatus] => H+ [Golgi apparatus] + keratan sulfate I biosynthesis, precursor 34 [Golgi apparatus] + UDP [Golgi apparatus]
   Genes: B3GNT3

89. (No2) (HMR_7367No2)
   5.4616e-08 prot_O60909 [cytosol] + pmet_HMR_7367 [Golgi apparatus] => H+ [Golgi apparatus] + keratan sulfate I biosynthesis, precursor 33 [Golgi apparatus] + UDP [Golgi apparatus]
   Genes: B4GALT2

90. (No3) (HMR_7367No3)
   5.4616e-08 prot_O43286 [cytosol] + pmet_HMR_7367 [Golgi apparatus] => H+ [Golgi apparatus] + keratan sulfate I biosynthesis, precursor 33 [Golgi apparatus] + UDP [Golgi apparatus]
   Genes: B4GALT5

91. (No4) (HMR_7367No4)
   5.4616e-08 prot_O60512 [cytosol] + pmet_HMR_7367 [Golgi apparatus] => H+ [Golgi apparatus] + keratan sulfate I biosynthesis, precursor 33 [Golgi apparatus] + UDP [Golgi apparatus]
   Genes: B4GALT3

92. (No2) (HMR_7366No2)
   0.00053419 prot_Q8NCG5 [cytosol] + pmet_HMR_7366 [Golgi apparatus] => H+ [Golgi apparatus] + keratan sulfate I biosynthesis, precursor 32 [Golgi apparatus] + PAP [Golgi apparatus]
   Genes: CHST4

93. (No3) (HMR_7366No3)
   0.00053419 prot_Q9Y4C5 [cytosol] + pmet_HMR_7366 [Golgi apparatus] => H+ [Golgi apparatus] + keratan sulfate I biosynthesis, precursor 32 [Golgi apparatus] + PAP [Golgi apparatus]
   Genes: CHST2

94. (No4) (HMR_7366No4)
   0.00053419 prot_Q9GZX3 [cytosol] + pmet_HMR_7366 [Golgi apparatus] => H+ [Golgi apparatus] + keratan sulfate I biosynthesis, precursor 32 [Golgi apparatus] + PAP [Golgi apparatus]
   Genes: CHST6

95. (No2) (HMR_7365No2)
   5.0875e-08 prot_Q9NY97 [cytosol] + pmet_HMR_7365 [Golgi apparatus] => H+ [Golgi apparatus] + keratan sulfate I biosynthesis, precursor 31 [Golgi apparatus] + UDP [Golgi apparatus]
   Genes: B3GNT2

96. (No3) (HMR_7365No3)
   5.0875e-08 prot_O43505 [cytosol] + pmet_HMR_7365 [Golgi apparatus] => H+ [Golgi apparatus] + keratan sulfate I biosynthesis, precursor 31 [Golgi apparatus] + UDP [Golgi apparatus]
   Genes: B4GAT1

97. (No4) (HMR_7365No4)
   5.0875e-08 prot_Q67FW5 [cytosol] + pmet_HMR_7365 [Golgi apparatus] => H+ [Golgi apparatus] + keratan sulfate I biosynthesis, precursor 31 [Golgi apparatus] + UDP [Golgi apparatus]
   Genes: QTGAL

98. (No5) (HMR_7365No5)
   5.0875e-08 prot_Q9C0J1 [cytosol] + pmet_HMR_7365 [Golgi apparatus] => H+ [Golgi apparatus] + keratan sulfate I biosynthesis, precursor 31 [Golgi apparatus] + UDP [Golgi apparatus]
   Genes: B3GNT4

99. (No6) (HMR_7365No6)
   5.0875e-08 prot_Q7Z7M8 [cytosol] + pmet_HMR_7365 [Golgi apparatus] => H+ [Golgi apparatus] + keratan sulfate I biosynthesis, precursor 31 [Golgi apparatus] + UDP [Golgi apparatus]
   Genes: B3GNT8

100. (No7) (HMR_7365No7)
   5.0875e-08 prot_Q9Y2A9 [cytosol] + pmet_HMR_7365 [Golgi apparatus] => H+ [Golgi apparatus] + keratan sulfate I biosynthesis, precursor 31 [Golgi apparatus] + UDP [Golgi apparatus]
   Genes: B3GNT3

101. (No2) (HMR_7364No2)
   5.4616e-08 prot_O60909 [cytosol] + pmet_HMR_7364 [Golgi apparatus] => H+ [Golgi apparatus] + keratan sulfate I biosynthesis, precursor 30 [Golgi apparatus] + UDP [Golgi apparatus]
   Genes: B4GALT2

102. (No3) (HMR_7364No3)
   5.4616e-08 prot_O43286 [cytosol] + pmet_HMR_7364 [Golgi apparatus] => H+ [Golgi apparatus] + keratan sulfate I biosynthesis, precursor 30 [Golgi apparatus] + UDP [Golgi apparatus]
   Genes: B4GALT5

103. (No4) (HMR_7364No4)
   5.4616e-08 prot_O60512 [cytosol] + pmet_HMR_7364 [Golgi apparatus] => H+ [Golgi apparatus] + keratan sulfate I biosynthesis, precursor 30 [Golgi apparatus] + UDP [Golgi apparatus]
   Genes: B4GALT3

104. (No2) (HMR_7363No2)
   0.00053419 prot_Q8NCG5 [cytosol] + pmet_HMR_7363 [Golgi apparatus] => H+ [Golgi apparatus] + keratan sulfate I biosynthesis, precursor 29 [Golgi apparatus] + PAP [Golgi apparatus]
   Genes: CHST4

105. (No3) (HMR_7363No3)
   0.00053419 prot_Q9Y4C5 [cytosol] + pmet_HMR_7363 [Golgi apparatus] => H+ [Golgi apparatus] + keratan sulfate I biosynthesis, precursor 29 [Golgi apparatus] + PAP [Golgi apparatus]
   Genes: CHST2

106. (No4) (HMR_7363No4)
   0.00053419 prot_Q9GZX3 [cytosol] + pmet_HMR_7363 [Golgi apparatus] => H+ [Golgi apparatus] + keratan sulfate I biosynthesis, precursor 29 [Golgi apparatus] + PAP [Golgi apparatus]
   Genes: CHST6

107. (No2) (HMR_7362No2)
   5.0875e-08 prot_Q9NY97 [cytosol] + pmet_HMR_7362 [Golgi apparatus] => H+ [Golgi apparatus] + keratan sulfate I biosynthesis, precursor 28 [Golgi apparatus] + UDP [Golgi apparatus]
   Genes: B3GNT2

108. (No3) (HMR_7362No3)
   5.0875e-08 prot_O43505 [cytosol] + pmet_HMR_7362 [Golgi apparatus] => H+ [Golgi apparatus] + keratan sulfate I biosynthesis, precursor 28 [Golgi apparatus] + UDP [Golgi apparatus]
   Genes: B4GAT1

109. (No4) (HMR_7362No4)
   5.0875e-08 prot_Q67FW5 [cytosol] + pmet_HMR_7362 [Golgi apparatus] => H+ [Golgi apparatus] + keratan sulfate I biosynthesis, precursor 28 [Golgi apparatus] + UDP [Golgi apparatus]
   Genes: QTGAL

110. (No5) (HMR_7362No5)
   5.0875e-08 prot_Q9C0J1 [cytosol] + pmet_HMR_7362 [Golgi apparatus] => H+ [Golgi apparatus] + keratan sulfate I biosynthesis, precursor 28 [Golgi apparatus] + UDP [Golgi apparatus]
   Genes: B3GNT4

111. (No6) (HMR_7362No6)
   5.0875e-08 prot_Q7Z7M8 [cytosol] + pmet_HMR_7362 [Golgi apparatus] => H+ [Golgi apparatus] + keratan sulfate I biosynthesis, precursor 28 [Golgi apparatus] + UDP [Golgi apparatus]
   Genes: B3GNT8

112. (No7) (HMR_7362No7)
   5.0875e-08 prot_Q9Y2A9 [cytosol] + pmet_HMR_7362 [Golgi apparatus] => H+ [Golgi apparatus] + keratan sulfate I biosynthesis, precursor 28 [Golgi apparatus] + UDP [Golgi apparatus]
   Genes: B3GNT3

113. (No2) (HMR_7361No2)
   5.4616e-08 prot_O60909 [cytosol] + pmet_HMR_7361 [Golgi apparatus] => H+ [Golgi apparatus] + keratan sulfate I biosynthesis, precursor 27 [Golgi apparatus] + UDP [Golgi apparatus]
   Genes: B4GALT2

114. (No3) (HMR_7361No3)
   5.4616e-08 prot_O43286 [cytosol] + pmet_HMR_7361 [Golgi apparatus] => H+ [Golgi apparatus] + keratan sulfate I biosynthesis, precursor 27 [Golgi apparatus] + UDP [Golgi apparatus]
   Genes: B4GALT5

115. (No4) (HMR_7361No4)
   5.4616e-08 prot_O60512 [cytosol] + pmet_HMR_7361 [Golgi apparatus] => H+ [Golgi apparatus] + keratan sulfate I biosynthesis, precursor 27 [Golgi apparatus] + UDP [Golgi apparatus]
   Genes: B4GALT3

116. (No2) (HMR_7360No2)
   0.00053419 prot_Q8NCG5 [cytosol] + pmet_HMR_7360 [Golgi apparatus] => H+ [Golgi apparatus] + keratan sulfate I biosynthesis, precursor 26 [Golgi apparatus] + PAP [Golgi apparatus]
   Genes: CHST4

117. (No3) (HMR_7360No3)
   0.00053419 prot_Q9Y4C5 [cytosol] + pmet_HMR_7360 [Golgi apparatus] => H+ [Golgi apparatus] + keratan sulfate I biosynthesis, precursor 26 [Golgi apparatus] + PAP [Golgi apparatus]
   Genes: CHST2

118. (No4) (HMR_7360No4)
   0.00053419 prot_Q9GZX3 [cytosol] + pmet_HMR_7360 [Golgi apparatus] => H+ [Golgi apparatus] + keratan sulfate I biosynthesis, precursor 26 [Golgi apparatus] + PAP [Golgi apparatus]
   Genes: CHST6

119. (No2) (HMR_7359No2)
   5.0875e-08 prot_Q9NY97 [cytosol] + pmet_HMR_7359 [Golgi apparatus] => H+ [Golgi apparatus] + keratan sulfate I biosynthesis, precursor 25 [Golgi apparatus] + UDP [Golgi apparatus]
   Genes: B3GNT2

120. (No3) (HMR_7359No3)
   5.0875e-08 prot_O43505 [cytosol] + pmet_HMR_7359 [Golgi apparatus] => H+ [Golgi apparatus] + keratan sulfate I biosynthesis, precursor 25 [Golgi apparatus] + UDP [Golgi apparatus]
   Genes: B4GAT1

121. (No4) (HMR_7359No4)
   5.0875e-08 prot_Q67FW5 [cytosol] + pmet_HMR_7359 [Golgi apparatus] => H+ [Golgi apparatus] + keratan sulfate I biosynthesis, precursor 25 [Golgi apparatus] + UDP [Golgi apparatus]
   Genes: QTGAL

122. (No5) (HMR_7359No5)
   5.0875e-08 prot_Q9C0J1 [cytosol] + pmet_HMR_7359 [Golgi apparatus] => H+ [Golgi apparatus] + keratan sulfate I biosynthesis, precursor 25 [Golgi apparatus] + UDP [Golgi apparatus]
   Genes: B3GNT4

123. (No6) (HMR_7359No6)
   5.0875e-08 prot_Q7Z7M8 [cytosol] + pmet_HMR_7359 [Golgi apparatus] => H+ [Golgi apparatus] + keratan sulfate I biosynthesis, precursor 25 [Golgi apparatus] + UDP [Golgi apparatus]
   Genes: B3GNT8

124. (No7) (HMR_7359No7)
   5.0875e-08 prot_Q9Y2A9 [cytosol] + pmet_HMR_7359 [Golgi apparatus] => H+ [Golgi apparatus] + keratan sulfate I biosynthesis, precursor 25 [Golgi apparatus] + UDP [Golgi apparatus]
   Genes: B3GNT3

125. (No2) (HMR_7358No2)
   5.4616e-08 prot_O60909 [cytosol] + pmet_HMR_7358 [Golgi apparatus] => H+ [Golgi apparatus] + keratan sulfate I biosynthesis, precursor 24 [Golgi apparatus] + UDP [Golgi apparatus]
   Genes: B4GALT2

126. (No3) (HMR_7358No3)
   5.4616e-08 prot_O43286 [cytosol] + pmet_HMR_7358 [Golgi apparatus] => H+ [Golgi apparatus] + keratan sulfate I biosynthesis, precursor 24 [Golgi apparatus] + UDP [Golgi apparatus]
   Genes: B4GALT5

127. (No4) (HMR_7358No4)
   5.4616e-08 prot_O60512 [cytosol] + pmet_HMR_7358 [Golgi apparatus] => H+ [Golgi apparatus] + keratan sulfate I biosynthesis, precursor 24 [Golgi apparatus] + UDP [Golgi apparatus]
   Genes: B4GALT3

128. (No2) (HMR_7357No2)
   0.00053419 prot_Q8NCG5 [cytosol] + pmet_HMR_7357 [Golgi apparatus] => H+ [Golgi apparatus] + keratan sulfate I biosynthesis, precursor 23 [Golgi apparatus] + PAP [Golgi apparatus]
   Genes: CHST4

129. (No3) (HMR_7357No3)
   0.00053419 prot_Q9Y4C5 [cytosol] + pmet_HMR_7357 [Golgi apparatus] => H+ [Golgi apparatus] + keratan sulfate I biosynthesis, precursor 23 [Golgi apparatus] + PAP [Golgi apparatus]
   Genes: CHST2

130. (No4) (HMR_7357No4)
   0.00053419 prot_Q9GZX3 [cytosol] + pmet_HMR_7357 [Golgi apparatus] => H+ [Golgi apparatus] + keratan sulfate I biosynthesis, precursor 23 [Golgi apparatus] + PAP [Golgi apparatus]
   Genes: CHST6

131. (No2) (HMR_7356No2)
   5.0875e-08 prot_Q9NY97 [cytosol] + pmet_HMR_7356 [Golgi apparatus] => H+ [Golgi apparatus] + keratan sulfate I biosynthesis, precursor 22 [Golgi apparatus] + UDP [Golgi apparatus]
   Genes: B3GNT2

132. (No3) (HMR_7356No3)
   5.0875e-08 prot_O43505 [cytosol] + pmet_HMR_7356 [Golgi apparatus] => H+ [Golgi apparatus] + keratan sulfate I biosynthesis, precursor 22 [Golgi apparatus] + UDP [Golgi apparatus]
   Genes: B4GAT1

133. (No4) (HMR_7356No4)
   5.0875e-08 prot_Q67FW5 [cytosol] + pmet_HMR_7356 [Golgi apparatus] => H+ [Golgi apparatus] + keratan sulfate I biosynthesis, precursor 22 [Golgi apparatus] + UDP [Golgi apparatus]
   Genes: QTGAL

134. (No5) (HMR_7356No5)
   5.0875e-08 prot_Q9C0J1 [cytosol] + pmet_HMR_7356 [Golgi apparatus] => H+ [Golgi apparatus] + keratan sulfate I biosynthesis, precursor 22 [Golgi apparatus] + UDP [Golgi apparatus]
   Genes: B3GNT4

135. (No6) (HMR_7356No6)
   5.0875e-08 prot_Q7Z7M8 [cytosol] + pmet_HMR_7356 [Golgi apparatus] => H+ [Golgi apparatus] + keratan sulfate I biosynthesis, precursor 22 [Golgi apparatus] + UDP [Golgi apparatus]
   Genes: B3GNT8

136. (No7) (HMR_7356No7)
   5.0875e-08 prot_Q9Y2A9 [cytosol] + pmet_HMR_7356 [Golgi apparatus] => H+ [Golgi apparatus] + keratan sulfate I biosynthesis, precursor 22 [Golgi apparatus] + UDP [Golgi apparatus]
   Genes: B3GNT3

137. (No2) (HMR_7355No2)
   5.4616e-08 prot_O60909 [cytosol] + pmet_HMR_7355 [Golgi apparatus] => H+ [Golgi apparatus] + keratan sulfate I biosynthesis, precursor 21 [Golgi apparatus] + UDP [Golgi apparatus]
   Genes: B4GALT2

138. (No3) (HMR_7355No3)
   5.4616e-08 prot_O43286 [cytosol] + pmet_HMR_7355 [Golgi apparatus] => H+ [Golgi apparatus] + keratan sulfate I biosynthesis, precursor 21 [Golgi apparatus] + UDP [Golgi apparatus]
   Genes: B4GALT5

139. (No4) (HMR_7355No4)
   5.4616e-08 prot_O60512 [cytosol] + pmet_HMR_7355 [Golgi apparatus] => H+ [Golgi apparatus] + keratan sulfate I biosynthesis, precursor 21 [Golgi apparatus] + UDP [Golgi apparatus]
   Genes: B4GALT3

140. (No2) (HMR_7354No2)
   0.00053419 prot_Q8NCG5 [cytosol] + pmet_HMR_7354 [Golgi apparatus] => H+ [Golgi apparatus] + keratan sulfate I biosynthesis, precursor 20 [Golgi apparatus] + PAP [Golgi apparatus]
   Genes: CHST4

141. (No3) (HMR_7354No3)
   0.00053419 prot_Q9Y4C5 [cytosol] + pmet_HMR_7354 [Golgi apparatus] => H+ [Golgi apparatus] + keratan sulfate I biosynthesis, precursor 20 [Golgi apparatus] + PAP [Golgi apparatus]
   Genes: CHST2

142. (No4) (HMR_7354No4)
   0.00053419 prot_Q9GZX3 [cytosol] + pmet_HMR_7354 [Golgi apparatus] => H+ [Golgi apparatus] + keratan sulfate I biosynthesis, precursor 20 [Golgi apparatus] + PAP [Golgi apparatus]
   Genes: CHST6

143. (No2) (HMR_7353No2)
   5.0875e-08 prot_Q9NY97 [cytosol] + pmet_HMR_7353 [Golgi apparatus] => H+ [Golgi apparatus] + keratan sulfate I biosynthesis, precursor 19 [Golgi apparatus] + UDP [Golgi apparatus]
   Genes: B3GNT2

144. (No3) (HMR_7353No3)
   5.0875e-08 prot_O43505 [cytosol] + pmet_HMR_7353 [Golgi apparatus] => H+ [Golgi apparatus] + keratan sulfate I biosynthesis, precursor 19 [Golgi apparatus] + UDP [Golgi apparatus]
   Genes: B4GAT1

145. (No4) (HMR_7353No4)
   5.0875e-08 prot_Q67FW5 [cytosol] + pmet_HMR_7353 [Golgi apparatus] => H+ [Golgi apparatus] + keratan sulfate I biosynthesis, precursor 19 [Golgi apparatus] + UDP [Golgi apparatus]
   Genes: QTGAL

146. (No5) (HMR_7353No5)
   5.0875e-08 prot_Q9C0J1 [cytosol] + pmet_HMR_7353 [Golgi apparatus] => H+ [Golgi apparatus] + keratan sulfate I biosynthesis, precursor 19 [Golgi apparatus] + UDP [Golgi apparatus]
   Genes: B3GNT4

147. (No6) (HMR_7353No6)
   5.0875e-08 prot_Q7Z7M8 [cytosol] + pmet_HMR_7353 [Golgi apparatus] => H+ [Golgi apparatus] + keratan sulfate I biosynthesis, precursor 19 [Golgi apparatus] + UDP [Golgi apparatus]
   Genes: B3GNT8

148. (No7) (HMR_7353No7)
   5.0875e-08 prot_Q9Y2A9 [cytosol] + pmet_HMR_7353 [Golgi apparatus] => H+ [Golgi apparatus] + keratan sulfate I biosynthesis, precursor 19 [Golgi apparatus] + UDP [Golgi apparatus]
   Genes: B3GNT3

149. (No2) (HMR_7352No2)
   5.4616e-08 prot_O60909 [cytosol] + pmet_HMR_7352 [Golgi apparatus] => H+ [Golgi apparatus] + keratan sulfate I biosynthesis, precursor 18 [Golgi apparatus] + UDP [Golgi apparatus]
   Genes: B4GALT2

150. (No3) (HMR_7352No3)
   5.4616e-08 prot_O43286 [cytosol] + pmet_HMR_7352 [Golgi apparatus] => H+ [Golgi apparatus] + keratan sulfate I biosynthesis, precursor 18 [Golgi apparatus] + UDP [Golgi apparatus]
   Genes: B4GALT5

151. (No4) (HMR_7352No4)
   5.4616e-08 prot_O60512 [cytosol] + pmet_HMR_7352 [Golgi apparatus] => H+ [Golgi apparatus] + keratan sulfate I biosynthesis, precursor 18 [Golgi apparatus] + UDP [Golgi apparatus]
   Genes: B4GALT3

152. (No2) (HMR_7351No2)
   0.00053419 prot_Q8NCG5 [cytosol] + pmet_HMR_7351 [Golgi apparatus] => H+ [Golgi apparatus] + keratan sulfate I biosynthesis, precursor 17 [Golgi apparatus] + PAP [Golgi apparatus]
   Genes: CHST4

153. (No3) (HMR_7351No3)
   0.00053419 prot_Q9Y4C5 [cytosol] + pmet_HMR_7351 [Golgi apparatus] => H+ [Golgi apparatus] + keratan sulfate I biosynthesis, precursor 17 [Golgi apparatus] + PAP [Golgi apparatus]
   Genes: CHST2

154. (No4) (HMR_7351No4)
   0.00053419 prot_Q9GZX3 [cytosol] + pmet_HMR_7351 [Golgi apparatus] => H+ [Golgi apparatus] + keratan sulfate I biosynthesis, precursor 17 [Golgi apparatus] + PAP [Golgi apparatus]
   Genes: CHST6

155. (No2) (HMR_7350No2)
   5.0875e-08 prot_Q9NY97 [cytosol] + pmet_HMR_7350 [Golgi apparatus] => H+ [Golgi apparatus] + keratan sulfate I biosynthesis, precursor 16 [Golgi apparatus] + UDP [Golgi apparatus]
   Genes: B3GNT2

156. (No3) (HMR_7350No3)
   5.0875e-08 prot_O43505 [cytosol] + pmet_HMR_7350 [Golgi apparatus] => H+ [Golgi apparatus] + keratan sulfate I biosynthesis, precursor 16 [Golgi apparatus] + UDP [Golgi apparatus]
   Genes: B4GAT1

157. (No4) (HMR_7350No4)
   5.0875e-08 prot_Q67FW5 [cytosol] + pmet_HMR_7350 [Golgi apparatus] => H+ [Golgi apparatus] + keratan sulfate I biosynthesis, precursor 16 [Golgi apparatus] + UDP [Golgi apparatus]
   Genes: QTGAL

158. (No5) (HMR_7350No5)
   5.0875e-08 prot_Q9C0J1 [cytosol] + pmet_HMR_7350 [Golgi apparatus] => H+ [Golgi apparatus] + keratan sulfate I biosynthesis, precursor 16 [Golgi apparatus] + UDP [Golgi apparatus]
   Genes: B3GNT4

159. (No6) (HMR_7350No6)
   5.0875e-08 prot_Q7Z7M8 [cytosol] + pmet_HMR_7350 [Golgi apparatus] => H+ [Golgi apparatus] + keratan sulfate I biosynthesis, precursor 16 [Golgi apparatus] + UDP [Golgi apparatus]
   Genes: B3GNT8

160. (No7) (HMR_7350No7)
   5.0875e-08 prot_Q9Y2A9 [cytosol] + pmet_HMR_7350 [Golgi apparatus] => H+ [Golgi apparatus] + keratan sulfate I biosynthesis, precursor 16 [Golgi apparatus] + UDP [Golgi apparatus]
   Genes: B3GNT3

161. (No2) (HMR_7349No2)
   5.4616e-08 prot_O60909 [cytosol] + pmet_HMR_7349 [Golgi apparatus] => H+ [Golgi apparatus] + keratan sulfate I biosynthesis, precursor 15 [Golgi apparatus] + UDP [Golgi apparatus]
   Genes: B4GALT2

162. (No3) (HMR_7349No3)
   5.4616e-08 prot_O43286 [cytosol] + pmet_HMR_7349 [Golgi apparatus] => H+ [Golgi apparatus] + keratan sulfate I biosynthesis, precursor 15 [Golgi apparatus] + UDP [Golgi apparatus]
   Genes: B4GALT5

163. (No4) (HMR_7349No4)
   5.4616e-08 prot_O60512 [cytosol] + pmet_HMR_7349 [Golgi apparatus] => H+ [Golgi apparatus] + keratan sulfate I biosynthesis, precursor 15 [Golgi apparatus] + UDP [Golgi apparatus]
   Genes: B4GALT3

164. (No2) (HMR_7348No2)
   0.00053419 prot_Q8NCG5 [cytosol] + pmet_HMR_7348 [Golgi apparatus] => H+ [Golgi apparatus] + keratan sulfate I biosynthesis, precursor 14 [Golgi apparatus] + PAP [Golgi apparatus]
   Genes: CHST4

165. (No3) (HMR_7348No3)
   0.00053419 prot_Q9Y4C5 [cytosol] + pmet_HMR_7348 [Golgi apparatus] => H+ [Golgi apparatus] + keratan sulfate I biosynthesis, precursor 14 [Golgi apparatus] + PAP [Golgi apparatus]
   Genes: CHST2

166. (No4) (HMR_7348No4)
   0.00053419 prot_Q9GZX3 [cytosol] + pmet_HMR_7348 [Golgi apparatus] => H+ [Golgi apparatus] + keratan sulfate I biosynthesis, precursor 14 [Golgi apparatus] + PAP [Golgi apparatus]
   Genes: CHST6

167. (No2) (HMR_7347No2)
   5.0875e-08 prot_Q9NY97 [cytosol] + pmet_HMR_7347 [Golgi apparatus] => H+ [Golgi apparatus] + keratan sulfate I biosynthesis, precursor 13 [Golgi apparatus] + UDP [Golgi apparatus]
   Genes: B3GNT2

168. (No3) (HMR_7347No3)
   5.0875e-08 prot_O43505 [cytosol] + pmet_HMR_7347 [Golgi apparatus] => H+ [Golgi apparatus] + keratan sulfate I biosynthesis, precursor 13 [Golgi apparatus] + UDP [Golgi apparatus]
   Genes: B4GAT1

169. (No4) (HMR_7347No4)
   5.0875e-08 prot_Q67FW5 [cytosol] + pmet_HMR_7347 [Golgi apparatus] => H+ [Golgi apparatus] + keratan sulfate I biosynthesis, precursor 13 [Golgi apparatus] + UDP [Golgi apparatus]
   Genes: QTGAL

170. (No5) (HMR_7347No5)
   5.0875e-08 prot_Q9C0J1 [cytosol] + pmet_HMR_7347 [Golgi apparatus] => H+ [Golgi apparatus] + keratan sulfate I biosynthesis, precursor 13 [Golgi apparatus] + UDP [Golgi apparatus]
   Genes: B3GNT4

171. (No6) (HMR_7347No6)
   5.0875e-08 prot_Q7Z7M8 [cytosol] + pmet_HMR_7347 [Golgi apparatus] => H+ [Golgi apparatus] + keratan sulfate I biosynthesis, precursor 13 [Golgi apparatus] + UDP [Golgi apparatus]
   Genes: B3GNT8

172. (No7) (HMR_7347No7)
   5.0875e-08 prot_Q9Y2A9 [cytosol] + pmet_HMR_7347 [Golgi apparatus] => H+ [Golgi apparatus] + keratan sulfate I biosynthesis, precursor 13 [Golgi apparatus] + UDP [Golgi apparatus]
   Genes: B3GNT3

173. (No2) (HMR_7346No2)
   5.4616e-08 prot_O60909 [cytosol] + pmet_HMR_7346 [Golgi apparatus] => H+ [Golgi apparatus] + keratan sulfate I biosynthesis, precursor 12 [Golgi apparatus] + UDP [Golgi apparatus]
   Genes: B4GALT2

174. (No3) (HMR_7346No3)
   5.4616e-08 prot_O43286 [cytosol] + pmet_HMR_7346 [Golgi apparatus] => H+ [Golgi apparatus] + keratan sulfate I biosynthesis, precursor 12 [Golgi apparatus] + UDP [Golgi apparatus]
   Genes: B4GALT5

175. (No4) (HMR_7346No4)
   5.4616e-08 prot_O60512 [cytosol] + pmet_HMR_7346 [Golgi apparatus] => H+ [Golgi apparatus] + keratan sulfate I biosynthesis, precursor 12 [Golgi apparatus] + UDP [Golgi apparatus]
   Genes: B4GALT3